EMBL GEMs Streptomyces cacaoi subsp cacaoi NRRL B 1220: Cofactor and Prosthetic Group Biosynthesis
Organism: Streptomyces cacaoi subsp cacaoi NRRL B 1220
114 reactions and 115 genes.
The model file names no subsystems; reactions are grouped by the subsystem or pathway that their identifiers have in BiGG, VMH, KEGG or MetaCyc, so a group may be only a fragment of its pathway.

1. 5'-deoxyadenosine nuclosidase (5DOAN)
   5'-Deoxyadenosine + H2O -> 5'-deoxyribose + Adenine  (cytosol)

2. 4-amino-4-deoxychorismate synthase (ADCS), EC 2.6.1.85
   Chorismate + L-Glutamine -> 4-amino-4-deoxychorismate + L-Glutamate  (cytosol)
   Genes: (SCA03_RS17545 and pabB) or (SCA03_RS16990 and SCA03_RS16040)

3. 4-aminobenzoate synthase (ADCL), EC 4.1.3.38
   4-amino-4-deoxychorismate -> 4-Aminobenzoate + H+ + Pyruvate  (cytosol)
   Genes: mltG

4. Dihydropteroate synthase (DHPS2), EC 2.5.1.15
   4-Aminobenzoate + 6-hydroxymethyl-dihydropterin pyrophosphate -> Dihydropteroate + Diphosphate  (cytosol)
   Genes: folP or folP

5. Dihydrofolate synthase (DHFS), EC 6.3.2.17
   ATP + Dihydropteroate + L-Glutamate -> ADP + 7,8-Dihydrofolate + H+ + Phosphate  (cytosol)
   Genes: WP_086815727.1

6. Dihydrofolate reductase (DHFR), EC 1.5.1.3
   7,8-Dihydrofolate + H+ + NADPH <-> NADP+ + 5,6,7,8-Tetrahydrofolate  (cytosol)

7. 1-deoxy-D-xylulose 5-phosphate synthase (DXPS), EC 2.2.1.7
   Glyceraldehyde 3-phosphate + H+ + Pyruvate -> CO2 + 1-deoxy-D-xylulose 5-phosphate  (cytosol)
   Genes: dxs

8. 1-deoxy-D-xylulose reductoisomerase (DXPRIi), EC 1.1.1.267
   1-deoxy-D-xylulose 5-phosphate + H+ + NADPH -> 2-C-methyl-D-erythritol 4-phosphate + NADP+  (cytosol)
   Genes: WP_037852877.1

9. 2-C-methyl-D-erythritol 4-phosphate cytidylyltransferase (MEPCT), EC 2.7.7.60
   2-C-methyl-D-erythritol 4-phosphate + CTP + H+ -> 4-(cytidine 5'-diphospho)-2-C-methyl-D-erythritol + Diphosphate  (cytosol)
   Genes: ispD

10. 4-(cytidine 5'-diphospho)-2-C-methyl-D-erythritol kinase (CDPMEK), EC 2.7.1.148
   4-(cytidine 5'-diphospho)-2-C-methyl-D-erythritol + ATP -> 2-phospho-4-(cytidine 5'-diphospho)-2-C-methyl-D-erythritol + ADP + H+  (cytosol)
   Genes: SCA03_RS09690

11. 2-C-methyl-D-erythritol 2,4-cyclodiphosphate synthase (MECDPS), EC 4.6.1.12
   2-phospho-4-(cytidine 5'-diphospho)-2-C-methyl-D-erythritol -> 2-C-methyl-D-erythritol 2,4-cyclodiphosphate + CMP  (cytosol)
   Genes: ispF

12. 2C-methyl-D-erythritol 2,4 cyclodiphosphate dehydratase (MECDPDH2)
   2-C-methyl-D-erythritol 2,4-cyclodiphosphate + NADH -> 1-hydroxy-2-methyl-2-(E)-butenyl 4-diphosphate + H2O + NAD+  (cytosol)
   Genes: ispG

13. 1-hydroxy-2-methyl-2-(E)-butenyl 4-diphosphate reductase (dmpp) (DMPPS), EC 1.17.1.2
   H+ + 1-hydroxy-2-methyl-2-(E)-butenyl 4-diphosphate + NADH -> Dimethylallyl diphosphate + H2O + NAD+  (cytosol)
   Genes: rpsA or SCA03_RS22865

14. Dimethylallyltranstransferase (DMATT), EC 2.5.1.1
   Dimethylallyl diphosphate + Isopentenyl diphosphate -> Geranyl diphosphate + Diphosphate  (cytosol)
   Genes: SCA03_RS16025 or SCA03_RS00740 or WP_086815050.1

15. Geranyltranstransferase (GRTT), EC 2.5.1.10
   Geranyl diphosphate + Isopentenyl diphosphate -> Farnesyl diphosphate + Diphosphate  (cytosol)
   Genes: SCA03_RS23010 or SCA03_RS16025 or WP_086814822.1 or WP_086815050.1

16. Octaprenyl pyrophosphate synthase (OCTDPS), EC 2.5.1.90
   Farnesyl diphosphate + 5 Isopentenyl diphosphate -> All-trans-Octaprenyl diphosphate + 5 Diphosphate  (cytosol)
   Genes: SCA03_RS05965 or WP_086815050.1

17. 1,4-dihydroxy-2-naphthoate octaprenyltransferase (DHNAOT4), EC 2.5.1.74
   1,4-Dihydroxy-2-naphthoate + H+ + All-trans-Octaprenyl diphosphate -> 2-Demethylmenaquinol 8 + CO2 + Diphosphate  (cytosol)
   Genes: SCA03_RS05600 and mqnP

18. S-adenosylmethione:2-demthylmenaquinole methyltransferase (menaquinone 8) (AMMQLT8), EC 2.1.1.163
   2-Demethylmenaquinol 8 + S-Adenosyl-L-methionine -> S-Adenosyl-L-homocysteine + H+ + Menaquinol 8  (cytosol)
   Genes: SCA03_RS00445 or SCA03_RS08440 or WP_086816322.1 or SCA03_RS24120

19. Isopentenyl-diphosphate D-isomerase (IPDDI), EC 5.3.3.2
   Isopentenyl diphosphate <-> Dimethylallyl diphosphate  (cytosol)
   Genes: idi or SCA03_RS18665

20. 1-hydroxy-2-methyl-2-(E)-butenyl 4-diphosphate reductase (ipdp) (IPDPS), EC 1.17.1.2
   H+ + 1-hydroxy-2-methyl-2-(E)-butenyl 4-diphosphate + NADH -> H2O + Isopentenyl diphosphate + NAD+  (cytosol)
   Genes: rpsA or SCA03_RS22865

21. Pyridoxine 5'-phosphate synthase (PDX5PS)
   1-deoxy-D-xylulose 5-phosphate + NAD+ + O-Phospho-4-hydroxy-L-threonine -> CO2 + H+ + 2 H2O + NADH + Pyridoxine 5'-phosphate + Phosphate  (cytosol)

22. Pyridoxine 5'-phosphate oxidase (PDX5POi), EC 1.4.3.5
   O2 + Pyridoxine 5'-phosphate -> Hydrogen peroxide + Pyridoxal 5'-phosphate  (cytosol)
   Genes: WP_078875001.1

23. Alanine transaminase (ALATA_L2)
   L-Alanine + Pyridoxal 5'-phosphate -> Pyridoxamine 5'-phosphate + Pyruvate  (cytosol)

24. Hypothetical enyme (HYPOE), EC 3.1.3.74
   H2O + Pyridoxamine 5'-phosphate -> Phosphate + Pyridoxamine  (cytosol)
   Genes: SCA03_RS19230

25. Pyridoxamine kinase (PYDAMK), EC 2.7.1.35
   ATP + Pyridoxamine -> ADP + H+ + Pyridoxamine 5'-phosphate  (cytosol)

26. Pyridoxamine 5'-phosphate oxidase (PYAM5PO), EC 1.4.3.5
   H2O + O2 + Pyridoxamine 5'-phosphate -> Hydrogen peroxide + Ammonium + Pyridoxal 5'-phosphate  (cytosol)
   Genes: WP_078875001.1

27. Thiazole phosphate synthesis (THZPSN)
   ATP + L-Cysteine + 1-deoxy-D-xylulose 5-phosphate + L-Tyrosine -> 4-Methyl-5-(2-phosphoethyl)-thiazole + L-Alanine + AMP + CO2 + H+ + H2O + Diphosphate + 4-Hydroxy-benzyl alcohol  (cytosol)
   Genes: SCA03_RS23875 or thiO

28. Thiamine-phosphate diphosphorylase (TMPPP), EC 2.5.1.3
   2-Methyl-4-amino-5-hydroxymethylpyrimidine diphosphate + 4-Methyl-5-(2-phosphoethyl)-thiazole + H+ -> Diphosphate + Thiamin monophosphate  (cytosol)
   Genes: thiE or thiD

29. Thiamine-phosphate kinase (TMPK), EC 2.7.4.16
   ATP + Thiamin monophosphate -> ADP + Thiamine diphosphate  (cytosol)
   Genes: SCA03_RS20435

30. Acidphosphatase (THMDP), EC 3.1.3.2
   2 H2O + Thiamine diphosphate -> H+ + 2 Phosphate + Thiamin  (cytosol)
   Genes: SCA03_RS31165

31. Thiamine kinase (TMK), EC 2.7.1.89
   ATP + Thiamin -> ADP + H+ + Thiamin monophosphate  (cytosol)

32. Gamma-glutamylcysteine synthetase (GLUCYS), EC 6.3.2.2
   ATP + L-Cysteine + L-Glutamate -> ADP + Gamma-L-Glutamyl-L-cysteine + H+ + Phosphate  (cytosol)
   Genes: egtA

33. Glutathione synthetase (GTHS), EC 6.3.2.3
   ATP + Gamma-L-Glutamyl-L-cysteine + Glycine -> ADP + Reduced glutathione + H+ + Phosphate  (cytosol)

34. Glutathione oxidoreductase (GTHOr), EC 1.8.1.7
   Oxidized glutathione + H+ + NADPH <-> 2 Reduced glutathione + NADP+  (cytosol)

35. Glutamyl-tRNA synthetase (GLUTRS), EC 6.1.1.24
   ATP + L-Glutamate + TRNA (Glu) -> AMP + L-Glutamyl-tRNA(Glu) + Diphosphate  (cytosol)

36. Glutamyl-tRNA reductase (GLUTRR), EC 1.2.1.70
   L-Glutamyl-tRNA(Glu) + H+ + NADPH -> L-Glutamate 1-semialdehyde + NADP+ + TRNA (Glu)  (cytosol)
   Genes: SCA03_RS05455

37. Glutamate-1-semialdehyde aminotransferase (G1SAT), EC 5.4.3.8
   L-Glutamate 1-semialdehyde <-> 5-Amino-4-oxopentanoate  (cytosol)
   Genes: hemL

38. Porphobilinogen synthase (PPBNGS), EC 4.2.1.24
   2 5-Amino-4-oxopentanoate -> H+ + 2 H2O + Porphobilinogen  (cytosol)
   Genes: hemB

39. Hydroxymethylbilane synthase (HMBS), EC 4.3.1.8
   H2O + 4 Porphobilinogen -> Hydroxymethylbilane + 4 Ammonium  (cytosol)
   Genes: hemC or WP_078874019.1

40. Uroporphyrinogen-III synthase (UPP3S), EC 4.2.1.75
   Hydroxymethylbilane -> H2O + Uroporphyrinogen III  (cytosol)
   Genes: SCA03_RS05465

41. Uroporphyrinogen methyltransferase (UPP3MT), EC 2.1.1.107
   2 S-Adenosyl-L-methionine + Uroporphyrinogen III -> 2 S-Adenosyl-L-homocysteine + Dihydrosirohydrochlorin + H+  (cytosol)
   Genes: cobA

42. Sirohydrochlorin dehydrogenase (NAD) (SHCHD2), EC 1.3.1.76
   Dihydrosirohydrochlorin + NAD+ -> H+ + NADH + Sirohydrochlorin  (cytosol)
   Genes: cobA

43. Sirohydrochlorin ferrochelatase (SHCHF), EC 4.99.1.4
   Fe2+ + Sirohydrochlorin -> 3 H+ + Siroheme  (cytosol)
   Genes: cobA

44. SHCHD3
   Dihydrosirohydrochlorin + NAD+ -> H+ + NADH + Sirohydrochlorin 2  (cytosol)
   Genes: cobA

45. Uroporphyrinogen decarboxylase (uroporphyrinogen III) (UPPDC1), EC 4.1.1.37
   4 H+ + Uroporphyrinogen III -> 4 CO2 + Coproporphyrinogen III  (cytosol)
   Genes: hemE

46. Coproporphyrinogen oxidase (O2 required) (CPPPGO), EC 1.3.3.3
   Coproporphyrinogen III + 2 H+ + O2 -> 2 CO2 + 2 H2O + Protoporphyrinogen IX  (cytosol)
   Genes: hemW or SCA03_RS28085

47. Protoporphyrinogen oxidase (aerobic) (PPPGO), EC 1.3.3.4
   1.5 O2 + Protoporphyrinogen IX -> 3 H2O + Protoporphyrin  (cytosol)
   Genes: SCA03_RS08240 or hemG

48. Ferrochelatase (FCLT), EC 4.99.1.1
   Fe2+ + Protoporphyrin -> 2 H+ + Protoheme  (cytosol)
   Genes: SCA03_RS12550

49. O-Phospho-4-hydroxy-L-threonine:2-oxoglutarate aminotransferase (OHPBAT), EC 2.6.1.52
   L-Glutamate + 2-Oxo-3-hydroxy-4-phosphobutanoate <-> 2-Oxoglutarate + O-Phospho-4-hydroxy-L-threonine  (cytosol)
   Genes: serC

50. 4-Hydroxy-L-threonine synthase (4HTHRS), EC 4.2.3.1
   H2O + O-Phospho-4-hydroxy-L-threonine -> 4-Hydroxy-L-threonine + Phosphate  (cytosol)
   Genes: WP_030876096.1

51. 4-Hydroxy-L-threonine kinase (4HTHRK), EC 2.7.1
   4-Hydroxy-L-threonine + ATP -> ADP + H+ + O-Phospho-4-hydroxy-L-threonine  (cytosol)

52. S-adenosylmethione:2-demethylmenaquinone methyltransferase (AMMQT8_2)
   2-Demethylmenaquinone 8 + S-Adenosyl-L-methionine -> S-Adenosyl-L-homocysteine + H+ + Menaquinone 8  (cytosol)
   Genes: SCA03_RS29210 or SCA03_RS24120

53. 4-amino-2-methyl-5-phosphomethylpyrimidine synthetase (AMPMS)
   5-amino-1-(5-phospho-D-ribosyl)imidazole + H2O -> 4-Amino-2-methyl-5-phosphomethylpyrimidine + 2 Formate + 4 H+  (cytosol)
   Genes: WP_086818467.1

54. Phosphomethylpyrimidine kinase (PMPK), EC 2.7.4.7
   4-Amino-2-methyl-5-phosphomethylpyrimidine + ATP -> 2-Methyl-4-amino-5-hydroxymethylpyrimidine diphosphate + ADP  (cytosol)
   Genes: thiD

55. 4-amino-2-methyl-5-phosphomethylpyrimidine synthetase (AMPMS2)
   5-amino-1-(5-phospho-D-ribosyl)imidazole + H2O + NAD+ -> 4-Amino-2-methyl-5-phosphomethylpyrimidine + 2 Formate + 3 H+ + NADH  (cytosol)
   Genes: WP_086818467.1

56. Aspartate 1-decarboxylase (ASP1DC), EC 4.1.1.15
   L-Aspartate + H+ -> Beta-Alanine + CO2  (cytosol)
   Genes: panD or SCA03_RS27220

57. Pantothenate synthase (PANTS), EC 6.3.2.1
   Beta-Alanine + ATP + (R)-Pantoate -> AMP + H+ + (R)-Pantothenate + Diphosphate  (cytosol)
   Genes: WP_086813943.1 or panC

58. Pantothenate kinase (PNTK), EC 2.7.1.33
   ATP + (R)-Pantothenate -> D-4'-Phosphopantothenate + ADP + H+  (cytosol)
   Genes: coaA or SCA03_RS20345

59. Phosphopantothenate-cysteine ligase (PPNCL2), EC 6.3.2.5
   D-4'-Phosphopantothenate + CTP + L-Cysteine -> N-((R)-4-Phosphopantothenoyl)-L-cysteine + CMP + H+ + Diphosphate  (cytosol)
   Genes: coaBC or SCA03_RS10030 or WP_086817893.1

60. Phosphopantothenoylcysteine decarboxylase (PPCDC), EC 4.1.1.36
   N-((R)-4-Phosphopantothenoyl)-L-cysteine + H+ -> CO2 + Pantetheine 4'-phosphate  (cytosol)
   Genes: coaBC or SCA03_RS10030 or WP_086817893.1

61. Pantetheine-phosphate adenylyltransferase (PTPATi), EC 2.7.7.3
   ATP + H+ + Pantetheine 4'-phosphate -> Dephospho-CoA + Diphosphate  (cytosol)
   Genes: WP_078873498.1

62. Dephospho-CoA kinase (DPCOAK), EC 2.7.1.24
   ATP + Dephospho-CoA -> ADP + CoA + H+  (cytosol)
   Genes: coaE

63. L-aspartate oxidase (ASPO5), EC 1.5.99
   L-Aspartate + Fumarate -> H+ + Iminoaspartate + Succinate  (cytosol)
   Genes: SCA03_RS20335

64. Quinolinate synthase (QULNS), EC 2.5.1.72
   Dihydroxyacetone phosphate + Iminoaspartate -> 2 H2O + Phosphate + Quinolinate  (cytosol)
   Genes: nadA

65. Nicotinate-nucleotide diphosphorylase (carboxylating) (NNDPR), EC 2.4.2.19
   2 H+ + 5-Phospho-alpha-D-ribose 1-diphosphate + Quinolinate -> CO2 + Nicotinate D-ribonucleotide + Diphosphate  (cytosol)
   Genes: nadC

66. Biotin synthase (BTS3r), EC 2.8.1.6
   Dethiobiotin + 2 Sulfur <-> Biotin + Hydrogen sulfide  (cytosol)
   Genes: bioB

67. Cobinamide adenyltransferase (CBIAT), EC 2.5.1.17
   ATP + Cobinamide + H+ <-> Adenosyl cobinamide + Inorganic triphosphate  (cytosol)
   Genes: cobO

68. Cob(I)alamin adenosyltransferase (CBLAT), EC 2.5.1.17
   ATP + Cob(I)alamin + H+ <-> Adenosylcobalamin + Inorganic triphosphate  (cytosol)
   Genes: cobO

69. Cobinamide adenyltransferase (CBIAT_DELETE)
   ATP + Cobinamide + H2O -> Adenosyl cobinamide + Phosphate + Diphosphate  (cytosol)

70. Cob(I)alamin adenosyltransferase (CBLAT_DELETE), EC 2.5.1.17
   ATP + Cob(I)alamin + H2O -> Adenosylcobalamin + Phosphate + Diphosphate  (cytosol)

71. Cyclic pyranopterin monophosphate synthase (CPMPS), EC 4.1.99.18
   GTP + H2O -> Cyclic pyranopterin monophosphate + Diphosphate  (cytosol)
   Genes: moaC and moaA

72. Molybdopterin synthase (MPTS)
   Cyclic pyranopterin monophosphate + Cu2+ + 2 MoaD Protein with thiocarboxylate -> 5 H+ + 2 MoaD Protein with carboxylate + Molybdopterin  (cytosol)

73. Molybdopterin synthase sulfurylase (MPTSS)
   ATP + H+ + MoaD Protein with carboxylate -> MoaD Protein with bound AMP + Diphosphate  (cytosol)

74. MoaD sulfuration (nadh, assumed) (MOADSUx)
   IscS with bound sulfur + MoaD Protein with bound AMP + NADH -> AMP + IscS sulfur acceptor protein + MoaD Protein with thiocarboxylate + NAD+  (cytosol)

75. ISC Cysteine desulfuration (ICYSDS)
   L-Cysteine + IscS sulfur acceptor protein -> L-Alanine + IscS with bound sulfur  (cytosol)
   Genes: SCA03_RS29350

76. Molybdopterin adenylyltransferase (MPTAT), EC 2.7.7.75
   ATP + H+ + Molybdopterin -> Adenylated molybdopterin + Diphosphate  (cytosol)
   Genes: WP_086815490.1

77. Bis-molybdenum cofactor synthase (BMOCOS)
   Molybdenum cofactor + Adenylated molybdopterin -> AMP + Bis-molybdenum cofactor + Cu2+  (cytosol)
   Genes: glp or SCA03_RS15900

78. Bis-molybdopterin guanine dinucleotide synthase (single GDP) (BMOGDS1)
   Bis-molybdenum cofactor + GTP + H+ -> Bis-molybdopterin mono-guanine dinucleotide + Diphosphate  (cytosol)
   Genes: WP_086816273.1

79. Bis-molybdopterin guanine dinucleotide synthase (BMOGDS2)
   Bis-molybdopterin mono-guanine dinucleotide + GTP + H+ -> Bis-molybdopterin guanine dinucleotide + Diphosphate  (cytosol)
   Genes: WP_086816273.1

80. Molybdenum cofactor synthase (MOCOS)
   2 H+ + Molybdate + Adenylated molybdopterin -> AMP + Cu2+ + H2O + Molybdenum cofactor  (cytosol)
   Genes: glp or SCA03_RS15900

81. Erythrose 4-phosphate dehydrogenase (E4PD), EC 1.2.1.72
   D-Erythrose 4-phosphate + H2O + NAD+ <-> 4-Phospho-D-erythronate + 2 H+ + NADH  (cytosol)
   Genes: gap

82. Erythronate 4-phosphate (4per) dehydrogenase (PERD), EC 1.1.1.290
   4-Phospho-D-erythronate + NAD+ <-> H+ + NADH + 2-Oxo-3-hydroxy-4-phosphobutanoate  (cytosol)

83. FAD reductase (FADRx), EC 1.5.1.45
   FAD + H+ + NADH -> FADH2 + NAD+  (cytosol)
   Genes: WP_086815167.1

84. GDP diphosphokinase (GDPDPK), EC 2.7.6.5
   ATP + GDP -> AMP + H+ + Guanosine 3',5'-bis(diphosphate)  (cytosol)

85. Guanosine-3',5'-bis(diphosphate) 3'-diphosphatase (PPGPPDP), EC 3.1.7.2
   H2O + Guanosine 3',5'-bis(diphosphate) -> GDP + Diphosphate  (cytosol)
   Genes: SCA03_RS09350

86. Glutathione hydralase (periplasmic) (GTHRDHpp), EC 3.4.19, 3.4.19.13
   Reduced glutathione + H2O -> Cys-Gly + L-Glutamate  (periplasm)
   Genes: WP_086817018.1 or WP_086817759.1

87. GTP cyclohydrolase I (GTPCI), EC 3.5.4.16
   GTP + H2O -> 2-Amino-4-hydroxy-6-(erythro-1,2,3-trihydroxypropyl)dihydropteridine triphosphate + Formate + H+  (cytosol)
   Genes: folE

88. Dihydroneopterin triphosphate pyrophosphatase (DNTPPA), EC 3.6.1.67
   2-Amino-4-hydroxy-6-(erythro-1,2,3-trihydroxypropyl)dihydropteridine triphosphate + H2O -> Dihydroneopterin monophosphate + H+ + Diphosphate  (cytosol)
   Genes: SCA03_RS22615 or recQ or SCA03_RS11245 or SCA03_RS22115

89. Dihydroneopterin monophosphate dephosphorylase (DNMPPA), EC 3.6.1.-
   Dihydroneopterin monophosphate + H2O -> Dihydroneopterin + Phosphate  (cytosol)
   Genes: recQ or bagA

90. Dihydroneopterin aldolase reversible (DHNPA2r), EC 4.1.2.25
   Dihydroneopterin <-> 6-hydroxymethyl dihydropterin + Glycolaldehyde  (cytosol)
   Genes: folB

91. 6-hydroxymethyl-dihydropterin pyrophosphokinase (HPPK2), EC 2.7.6.3
   6-hydroxymethyl dihydropterin + ATP -> 6-hydroxymethyl-dihydropterin pyrophosphate + AMP + H+  (cytosol)
   Genes: folK

92. GTP diphosphokinase (GTPDPK), EC 2.7.6.5
   ATP + GTP -> AMP + Guanosine 3'-diphosphate 5'-triphosphate + H+  (cytosol)
   Genes: WP_086814530.1

93. Guanosine 3'-diphosphate 5'-triphosphate 3'-diphosphatase (GDPTPDP), EC 3.1.7.2
   Guanosine 3'-diphosphate 5'-triphosphate + H2O -> GTP + Diphosphate  (cytosol)
   Genes: SCA03_RS09350

94. Hydroxymethylpyrimidine kinase (ATP) (HMPK1), EC 2.7.1.49
   4-Amino-5-hydroxymethyl-2-methylpyrimidine + ATP -> 4-Amino-2-methyl-5-phosphomethylpyrimidine + ADP + H+  (cytosol)
   Genes: thiD

95. Isochorismate synthase (ICHORS), EC 5.4.4.2
   Chorismate <-> Isochorismate  (cytosol)
   Genes: WP_086815873.1

96. Isochorismatase (ICHORT), EC 3.3.2.1
   H2O + Isochorismate -> 2,3-Dihydro-2,3-dihydroxybenzoate + Pyruvate  (cytosol)
   Genes: SCA03_RS25215

97. 2,3-dihydro-2,3-dihydroxybenzoate dehydrogenase (DHBD), EC 1.3.1.28
   2,3-Dihydro-2,3-dihydroxybenzoate + NAD+ <-> 2,3-Dihydroxybenzoate + H+ + NADH  (cytosol)
   Genes: SCA03_RS25230 or SCA03_RS22245

98. 2,3-dihydroxybenzoate adenylate synthase (DHBS), EC 2.7.7.58
   2,3-Dihydroxybenzoate + ATP + H+ -> (2,3-Dihydroxybenzoyl)adenylate + Diphosphate  (cytosol)
   Genes: SCA03_RS25220

99. Enterochelin synthase (ENTCS)
   3 (2,3-Dihydroxybenzoyl)adenylate + 3 L-seryl-AMP -> 6 AMP + Enterochelin + 9 H+  (cytosol)
   Genes: SCA03_RS19375

100. 3-methyl-2-oxobutanoate hydroxymethyltransferase (MOHMT), EC 2.1.2.11
   3-Methyl-2-oxobutanoate + H2O + 5,10-Methylenetetrahydrofolate -> 2-Dehydropantoate + 5,6,7,8-Tetrahydrofolate  (cytosol)
   Genes: panB

101. 2-dehydropantoate 2-reductase (DPR), EC 1.1.1.169
   2-Dehydropantoate + H+ + NADPH -> NADP+ + (R)-Pantoate  (cytosol)
   Genes: ilvC

102. NAD diphosphatase (NADDP), EC 3.6.1.9
   H2O + NAD+ -> AMP + 2 H+ + NMN  (cytosol)
   Genes: ligA or WP_086818364.1

103. Nicotinamide-nucleotide adenylyltransferase (NMNAT), EC 2.7.7.18
   ATP + H+ + NMN -> NAD+ + Diphosphate  (cytosol)
   Genes: SCA03_RS28045

104. NAD kinase (NADK), EC 2.7.1.23
   ATP + NAD+ -> ADP + H+ + NADP+  (cytosol)
   Genes: SCA03_RS27275

105. NAD nucleosidase (NADN), EC 3.5.1.-
   H2O + NAD+ -> ADPribose + H+ + Nicotinamide  (cytosol)

106. Nicotinamidase (NNAM), EC 3.5.1.19
   H2O + Nicotinamide -> Nicotinate + Ammonium  (cytosol)
   Genes: SCA03_RS26730 or WP_030880959.1 or SCA03_RS25255

107. Nicotinic acid mononucleotide pyrophosphorylase (NAMNPP), EC 6.3.4.21
   ATP + H2O + Nicotinate + 5-Phospho-alpha-D-ribose 1-diphosphate -> ADP + Nicotinate D-ribonucleotide + Phosphate + Diphosphate  (cytosol)
   Genes: WP_078872883.1

108. NAD synthase (nh3) (NADS1), EC 6.3.1.5
   ATP + Deamino-NAD+ + Ammonium -> AMP + H+ + NAD+ + Diphosphate  (cytosol)
   Genes: SCA03_RS13060

109. Riboflavin kinase (RBFK), EC 2.7.1.26
   ATP + Riboflavin -> ADP + FMN + H+  (cytosol)
   Genes: SCA03_RS02915

110. FMN adenylyltransferase (FMNAT), EC 2.7.7.2
   ATP + FMN + H+ -> FAD + Diphosphate  (cytosol)

111. FMN reductase (FMNRx), EC 1.5.1.42
   FMN + H+ + NADH -> Reduced FMN + NAD+  (cytosol)
   Genes: SCA03_RS08810 or ssuE or SCA03_RS16450

112. FMN reductase (FMNRx2), EC 1.5.1.39
   FMN + H+ + NADPH -> Reduced FMN + NADP+  (cytosol)
   Genes: SCA03_RS08810 or ssuE

113. Ribosylnicotinamide kinase (RNMK), EC 2.7.1.22
   ATP + N Ribosylnicotinamide C11H15N2O5 -> ADP + H+ + NMN  (cytosol)
   Genes: SCA03_RS26245

114. (L-seryl)adenylate synthase (SERASr)
   ATP + H+ + L-Serine <-> Diphosphate + L-seryl-AMP  (cytosol)
   Genes: SCA03_RS25210

Genes: WP_030876096.1, mltG, SCA03_RS17545, pabB, SCA03_RS16990, SCA03_RS16040, SCA03_RS00445, SCA03_RS08440, WP_086816322.1, SCA03_RS24120, SCA03_RS29210, WP_086818467.1, panD, SCA03_RS27220, SCA03_RS20335, glp, SCA03_RS15900, WP_086816273.1, bioB, cobO, SCA03_RS09690, moaC, moaA, hemW, SCA03_RS28085, SCA03_RS25230, SCA03_RS22245, SCA03_RS25220, WP_086815727.1, SCA03_RS05600, mqnP, folB, folP, SCA03_RS16025, SCA03_RS00740, WP_086815050.1, rpsA, SCA03_RS22865, recQ, bagA, SCA03_RS22615, SCA03_RS11245, SCA03_RS22115, coaE, ilvC, WP_037852877.1, dxs, gap, SCA03_RS19375, WP_086815167.1, SCA03_RS12550, SCA03_RS08810, ssuE, SCA03_RS16450, hemL, SCA03_RS09350, egtA, SCA03_RS05455, SCA03_RS23010, WP_086814822.1, WP_086817018.1, WP_086817759.1, folE, WP_086814530.1, hemC, WP_078874019.1, thiD, folK, SCA03_RS19230, WP_086815873.1, SCA03_RS25215, SCA03_RS29350, idi, SCA03_RS18665, ispG, ispF, ispD, panB, WP_086815490.1, ligA, WP_086818364.1, SCA03_RS27275, SCA03_RS13060, WP_078872883.1, SCA03_RS28045, SCA03_RS26730, WP_030880959.1, SCA03_RS25255, nadC, SCA03_RS05965, serC, WP_086813943.1, panC, WP_078875001.1, coaA, SCA03_RS20345, hemB, coaBC, SCA03_RS10030, WP_086817893.1, SCA03_RS08240, hemG, WP_078873498.1, nadA, SCA03_RS02915, SCA03_RS26245, SCA03_RS25210, cobA, SCA03_RS31165, SCA03_RS23875, thiO, SCA03_RS20435, thiE, SCA03_RS05465, hemE